# Predicted complex PRSS16-SPRR1B
Organism: Homo sapiens
Complex Portal accession: CPX-19867

Components:
- SPRR1B (Cornifin-B, UniProt P22528)
- PRSS16 (Thymus-specific serine protease, UniProt Q9NQE7)

hu.MAP: huMAP3_13528.1
Evidence: machine learning method evidence used in automatic assertion (ECO:0008004)